Triacylglycerol biosynthesis in Streptomyces avermitilis MA-4680 = NBRC 14893

Class: Glycerolipid metabolism. Proteins placed by automatic annotation (unreviewed entries).

Member: diacylglycerol O-acyltransferase (EC 2.3.1.20). Genes: tgs (SAVERM_7256, Q826D7)
  an acyl-CoA + a 1,2-diacyl-sn-glycerol = a triacyl-sn-glycerol + CoA [RHEA:10868]
